MapMan bin: Protein translocation > endoplasmic reticulum > co-translational insertion system > SRP (signal recognition particle) complex > component SRP14
Species: Utricularia gibba
Database: MapMan bin assignment (PLAZA 5.0)
Identifier: 23.3.1.1.4
Parent bin: Protein translocation > endoplasmic reticulum > co-translational insertion system > SRP (signal recognition particle) complex

Genes assigned to this bin (1):
- unitig_27.g24921
